Fatty acid biosynthesis in Weissella viridescens

Class: Lipid metabolism. Proteins placed by automatic annotation (unreviewed entries).

Member: beta-ketoacyl-[acyl-carrier-protein] synthase III (EC 2.3.1.180). Genes: fabH (IV50_GL001111, A0A0R2H8D8)
  malonyl-[ACP] + acetyl-CoA + H(+) = 3-oxobutanoyl-[ACP] + CO2 + CoA [RHEA:12080]
Member: 3-oxoacyl-[acyl-carrier-protein] reductase (EC 1.1.1.100). Genes: IV50_GL001115 (A0A0R2H0V8)
  a (3R)-hydroxyacyl-[ACP] + NADP(+) = a 3-oxoacyl-[ACP] + NADPH + H(+) [RHEA:17397]
Member: beta-ketoacyl-[acyl-carrier-protein] synthase I (EC 2.3.1.41); beta-ketoacyl-[acyl-carrier-protein] synthase II (EC 2.3.1.179). Genes: IV50_GL001116 (A0A0R2GZU8)
  a fatty acyl-[ACP] + malonyl-[ACP] + H(+) = a 3-oxoacyl-[ACP] + holo-[ACP] + CO2 [RHEA:22836]
  (9Z)-hexadecenoyl-[ACP] + malonyl-[ACP] + H(+) = 3-oxo-(11Z)-octadecenoyl-[ACP] + holo-[ACP] + CO2 [RHEA:55040]
Other members. Genes: IV50_GL001117 (A0A0R2GZQ9), acpP (IV50_GL001112, A0A0R2H1C4)
